Organism: Calamus simplicifolius
Source: MapMan bin assignment (PLAZA 5.0)

Genes assigned to this bin (2):
- CALSI_Maker00036215
- CALSI_Maker00023981

MapMan bin: Vesicle trafficking > post-Golgi trafficking > vesicle tethering > RAB5-RAB7-dependent pathway > RAB5 plant-specific effector (PUF2)
Identifier: 22.3.4.5.4
Parent bin: Vesicle trafficking > post-Golgi trafficking > vesicle tethering > RAB5-RAB7-dependent pathway
